7,8-dihydroneopterin triphosphate biosynthesis in Acetobacter tropicalis

Class: Cofactor biosynthesis. Proteins placed by automatic annotation (unreviewed entries).

Sub-pathway: 7,8-dihydroneopterin triphosphate from GTP
Step 1 of 1: GTP cyclohydrolase I (EC 3.5.4.16). Genes: folE (AtDm6_1507, A0A094YP85)
  GTP + H2O = 7,8-dihydroneopterin 3'-triphosphate + formate + H(+) [RHEA:17473]
